Fatty acid biosynthesis - Celerinatantimonas diazotrophica
KEGG pathway cdiz00061
Organism: Celerinatantimonas diazotrophica (Prokaryotes > Bacteria > other Gammaproteobacteria > Celerinatantimonas)
The steps and any description are KEGG's general ones. This genome's genes are matched to them by orthology.
Class: Metabolism > Lipid metabolism

Fatty acid biosynthesis, elongation (module M00083, complete in this genome):
1. Acetyl-[acyl-carrier protein] + Malonyl-[acyl-carrier protein] => Acetoacetyl-[acp]. Acetyl-[acyl-carrier protein] + Malonyl-[acyl-carrier protein] <=> Acetoacetyl-[acp] + CO2 + Acyl-carrier protein (R04355, EC 2.3.1.179, 2.3.1.41). Catalysed by 3-oxoacyl-[acyl-carrier-protein] synthase I: fabB (CEDIAZO_02083); 3-oxoacyl-[acyl-carrier-protein] synthase II: fabF (CEDIAZO_01896).
2. Acetoacetyl-[acp] <=> (3R)-3-Hydroxybutanoyl-[acyl-carrier protein]. (3R)-3-Hydroxybutanoyl-[acyl-carrier protein] + NADP+ <=> Acetoacetyl-[acp] + NADPH + H+ (R04533, EC 1.1.1.100). Catalysed by 3-oxoacyl-[acyl-carrier protein] reductase: fabG_1 (CEDIAZO_00258), fabG_2 (CEDIAZO_00500), fabG_5 (CEDIAZO_01898).
3. (3R)-3-Hydroxybutanoyl-[acyl-carrier protein] <=> But-2-enoyl-[acyl-carrier protein]. (3R)-3-Hydroxybutanoyl-[acyl-carrier protein] <=> But-2-enoyl-[acyl-carrier protein] + H2O (R04428, EC 4.2.1.59). Catalysed by 3-hydroxyacyl-[acyl-carrier protein] dehydratase / trans-2-decenoyl-[acyl-carrier protein] isomerase: fabA (CEDIAZO_02045); 3-hydroxyacyl-[acyl-carrier-protein] dehydratase: fabZ (CEDIAZO_01206).
4. But-2-enoyl-[acyl-carrier protein] <=> Butyryl-[acp]. Butyryl-[acp] + NAD+ <=> But-2-enoyl-[acyl-carrier protein] + NADH + H+ (R04429, EC 1.3.1.9). Catalysed by enoyl-[acyl-carrier protein] reductase / trans-2-enoyl-CoA reductase (NAD+): fabV (CEDIAZO_02173).
5. Butyryl-[acp] + Malonyl-[acyl-carrier protein] => 3-Oxohexanoyl-[acp]. Butyryl-[acp] + Malonyl-[acyl-carrier protein] <=> 3-Oxohexanoyl-[acp] + CO2 + Acyl-carrier protein (R04952, EC 2.3.1.179, 2.3.1.41). Catalysed by 3-oxoacyl-[acyl-carrier-protein] synthase I: fabB; 3-oxoacyl-[acyl-carrier-protein] synthase II: fabF.
6. 3-Oxohexanoyl-[acp] <=> (3R)-3-Hydroxyhexanoyl-[acyl-carrier protein]. (3R)-3-Hydroxyhexanoyl-[acyl-carrier protein] + NADP+ <=> 3-Oxohexanoyl-[acp] + NADPH + H+ (R04953, EC 1.1.1.100). Catalysed by 3-oxoacyl-[acyl-carrier protein] reductase: fabG_1, fabG_2, fabG_5.
7. (3R)-3-Hydroxyhexanoyl-[acyl-carrier protein] <=> trans-Hex-2-enoyl-[acp]. (3R)-3-Hydroxyhexanoyl-[acyl-carrier protein] <=> trans-Hex-2-enoyl-[acp] + H2O (R04954, EC 4.2.1.59). Catalysed by 3-hydroxyacyl-[acyl-carrier protein] dehydratase / trans-2-decenoyl-[acyl-carrier protein] isomerase: fabA; 3-hydroxyacyl-[acyl-carrier-protein] dehydratase: fabZ.
8. trans-Hex-2-enoyl-[acp] <=> Hexanoyl-[acp]. Hexanoyl-[acp] + NAD+ <=> trans-Hex-2-enoyl-[acp] + NADH + H+ (R04955, EC 1.3.1.9). Catalysed by enoyl-[acyl-carrier protein] reductase / trans-2-enoyl-CoA reductase (NAD+): fabV.
9. Hexanoyl-[acp] + Malonyl-[acyl-carrier protein] => 3-Oxooctanoyl-[acp]. Hexanoyl-[acp] + Malonyl-[acyl-carrier protein] <=> 3-Oxooctanoyl-[acp] + CO2 + Acyl-carrier protein (R04957, EC 2.3.1.179, 2.3.1.41). Catalysed by 3-oxoacyl-[acyl-carrier-protein] synthase I: fabB; 3-oxoacyl-[acyl-carrier-protein] synthase II: fabF.
10. 3-Oxooctanoyl-[acp] <=> (3R)-3-Hydroxyoctanoyl-[acyl-carrier protein]. (3R)-3-Hydroxyoctanoyl-[acyl-carrier protein] + NADP+ <=> 3-Oxooctanoyl-[acp] + NADPH + H+ (R04536, EC 1.1.1.100). Catalysed by 3-oxoacyl-[acyl-carrier protein] reductase: fabG_1, fabG_2, fabG_5.
11. (3R)-3-Hydroxyoctanoyl-[acyl-carrier protein] <=> trans-Oct-2-enoyl-[acp]. (3R)-3-Hydroxyoctanoyl-[acyl-carrier protein] <=> trans-Oct-2-enoyl-[acp] + H2O (R04537, EC 4.2.1.59). Catalysed by 3-hydroxyacyl-[acyl-carrier protein] dehydratase / trans-2-decenoyl-[acyl-carrier protein] isomerase: fabA; 3-hydroxyacyl-[acyl-carrier-protein] dehydratase: fabZ.
12. trans-Oct-2-enoyl-[acp] <=> Octanoyl-[acp]. Octanoyl-[acp] + NAD+ <=> trans-Oct-2-enoyl-[acp] + NADH + H+ (R04958, EC 1.3.1.9). Catalysed by enoyl-[acyl-carrier protein] reductase / trans-2-enoyl-CoA reductase (NAD+): fabV.
13. Octanoyl-[acp] + Malonyl-[acyl-carrier protein] => 3-Oxodecanoyl-[acp]. Octanoyl-[acp] + Malonyl-[acyl-carrier protein] <=> 3-Oxodecanoyl-[acp] + CO2 + Acyl-carrier protein (R04960, EC 2.3.1.179, 2.3.1.41). Catalysed by 3-oxoacyl-[acyl-carrier-protein] synthase I: fabB; 3-oxoacyl-[acyl-carrier-protein] synthase II: fabF.
14. 3-Oxodecanoyl-[acp] <=> (3R)-3-Hydroxydecanoyl-[acyl-carrier protein]. (3R)-3-Hydroxydecanoyl-[acyl-carrier protein] + NADP+ <=> 3-Oxodecanoyl-[acp] + NADPH (R04534, EC 1.1.1.100). Catalysed by 3-oxoacyl-[acyl-carrier protein] reductase: fabG_1, fabG_2, fabG_5.
15. (3R)-3-Hydroxydecanoyl-[acyl-carrier protein] <=> trans-Dec-2-enoyl-[acp]. (3R)-3-Hydroxydecanoyl-[acyl-carrier protein] <=> trans-Dec-2-enoyl-[acp] + H2O (R04535, EC 4.2.1.59). Catalysed by 3-hydroxyacyl-[acyl-carrier protein] dehydratase / trans-2-decenoyl-[acyl-carrier protein] isomerase: fabA; 3-hydroxyacyl-[acyl-carrier-protein] dehydratase: fabZ.
16. trans-Dec-2-enoyl-[acp] <=> Decanoyl-[acp]. Decanoyl-[acp] + NAD+ <=> trans-Dec-2-enoyl-[acp] + NADH + H+ (R04961, EC 1.3.1.9). Catalysed by enoyl-[acyl-carrier protein] reductase / trans-2-enoyl-CoA reductase (NAD+): fabV.
17. Decanoyl-[acp] + Malonyl-[acyl-carrier protein] => 3-Oxododecanoyl-[acp]. Decanoyl-[acp] + Malonyl-[acyl-carrier protein] <=> 3-Oxododecanoyl-[acp] + CO2 + Acyl-carrier protein (R04963, EC 2.3.1.179, 2.3.1.41). Catalysed by 3-oxoacyl-[acyl-carrier-protein] synthase I: fabB; 3-oxoacyl-[acyl-carrier-protein] synthase II: fabF.
18. 3-Oxododecanoyl-[acp] <=> (3R)-3-Hydroxydodecanoyl-[acyl-carrier protein]. (3R)-3-Hydroxydodecanoyl-[acyl-carrier protein] + NADP+ <=> 3-Oxododecanoyl-[acp] + NADPH + H+ (R04964, EC 1.1.1.100). Catalysed by 3-oxoacyl-[acyl-carrier protein] reductase: fabG_1, fabG_2, fabG_5.
19. (3R)-3-Hydroxydodecanoyl-[acyl-carrier protein] <=> trans-Dodec-2-enoyl-[acp]. (3R)-3-Hydroxydodecanoyl-[acyl-carrier protein] <=> trans-Dodec-2-enoyl-[acp] + H2O (R04965, EC 4.2.1.59). Catalysed by 3-hydroxyacyl-[acyl-carrier protein] dehydratase / trans-2-decenoyl-[acyl-carrier protein] isomerase: fabA; 3-hydroxyacyl-[acyl-carrier-protein] dehydratase: fabZ.
20. trans-Dodec-2-enoyl-[acp] <=> Dodecanoyl-[acyl-carrier protein]. Dodecanoyl-[acyl-carrier protein] + NAD+ <=> trans-Dodec-2-enoyl-[acp] + NADH + H+ (R04724, EC 1.3.1.9). Catalysed by enoyl-[acyl-carrier protein] reductase / trans-2-enoyl-CoA reductase (NAD+): fabV.
21. Dodecanoyl-[acyl-carrier protein] + Malonyl-[acyl-carrier protein] => 3-Oxotetradecanoyl-[acp]. Dodecanoyl-[acyl-carrier protein] + Malonyl-[acyl-carrier protein] <=> 3-Oxotetradecanoyl-[acp] + CO2 + Acyl-carrier protein (R04726, EC 2.3.1.179, 2.3.1.41). Catalysed by 3-oxoacyl-[acyl-carrier-protein] synthase I: fabB; 3-oxoacyl-[acyl-carrier-protein] synthase II: fabF.
22. 3-Oxotetradecanoyl-[acp] <=> (3R)-3-Hydroxytetradecanoyl-[acyl-carrier protein]. (3R)-3-Hydroxytetradecanoyl-[acyl-carrier protein] + NADP+ <=> 3-Oxotetradecanoyl-[acp] + NADPH + H+ (R04566, EC 1.1.1.100). Catalysed by 3-oxoacyl-[acyl-carrier protein] reductase: fabG_1, fabG_2, fabG_5.
23. (3R)-3-Hydroxytetradecanoyl-[acyl-carrier protein] <=> trans-Tetradec-2-enoyl-[acp]. (3R)-3-Hydroxytetradecanoyl-[acyl-carrier protein] <=> trans-Tetradec-2-enoyl-[acp] + H2O (R04568, EC 4.2.1.59). Catalysed by 3-hydroxyacyl-[acyl-carrier protein] dehydratase / trans-2-decenoyl-[acyl-carrier protein] isomerase: fabA; 3-hydroxyacyl-[acyl-carrier-protein] dehydratase: fabZ.
24. trans-Tetradec-2-enoyl-[acp] <=> Tetradecanoyl-[acp]. Tetradecanoyl-[acp] + NAD+ <=> trans-Tetradec-2-enoyl-[acp] + NADH + H+ (R04966, EC 1.3.1.9). Catalysed by enoyl-[acyl-carrier protein] reductase / trans-2-enoyl-CoA reductase (NAD+): fabV.
25. Tetradecanoyl-[acp] + Malonyl-[acyl-carrier protein] => 3-Oxohexadecanoyl-[acp]. Tetradecanoyl-[acp] + Malonyl-[acyl-carrier protein] <=> 3-Oxohexadecanoyl-[acp] + CO2 + Acyl-carrier protein (R04968, EC 2.3.1.179, 2.3.1.41). Catalysed by 3-oxoacyl-[acyl-carrier-protein] synthase I: fabB; 3-oxoacyl-[acyl-carrier-protein] synthase II: fabF.
26. 3-Oxohexadecanoyl-[acp] <=> (3R)-3-Hydroxypalmitoyl-[acyl-carrier protein]. (3R)-3-Hydroxypalmitoyl-[acyl-carrier protein] + NADP+ <=> 3-Oxohexadecanoyl-[acp] + NADPH + H+ (R04543, EC 1.1.1.100). Catalysed by 3-oxoacyl-[acyl-carrier protein] reductase: fabG_1, fabG_2, fabG_5.
27. (3R)-3-Hydroxypalmitoyl-[acyl-carrier protein] <=> trans-Hexadec-2-enoyl-[acp]. (3R)-3-Hydroxypalmitoyl-[acyl-carrier protein] <=> trans-Hexadec-2-enoyl-[acp] + H2O (R04544, EC 4.2.1.59). Catalysed by 3-hydroxyacyl-[acyl-carrier protein] dehydratase / trans-2-decenoyl-[acyl-carrier protein] isomerase: fabA; 3-hydroxyacyl-[acyl-carrier-protein] dehydratase: fabZ.
28. trans-Hexadec-2-enoyl-[acp] <=> Hexadecanoyl-[acp]. Hexadecanoyl-[acp] + NAD+ <=> trans-Hexadec-2-enoyl-[acp] + NADH + H+ (R04969, EC 1.3.1.9). Catalysed by enoyl-[acyl-carrier protein] reductase / trans-2-enoyl-CoA reductase (NAD+): fabV.

Fatty acid biosynthesis, initiation (module M00082, complete in this genome):
1. Acetyl-CoA <=> Malonyl-CoA. ATP + Acetyl-CoA + HCO3- <=> ADP + Orthophosphate + Malonyl-CoA (R00742, EC 6.4.1.2). Catalysed by acetyl-CoA carboxylase, biotin carboxylase subunit: accC (CEDIAZO_03242); acetyl-CoA carboxylase carboxyl transferase subunit alpha: accA (CEDIAZO_01211); acetyl-CoA carboxylase carboxyl transferase subunit beta: accD (CEDIAZO_02078); acetyl-CoA carboxylase biotin carboxyl carrier protein: accB (CEDIAZO_03241); acetyl-CoA/propionyl-CoA/long-chain acyl-CoA carboxylase, biotin carboxylase, biotin carboxyl carrier protein: carB_1 (CEDIAZO_01826).
2. Malonyl-CoA => Malonyl-[acyl-carrier protein]. Malonyl-CoA + Acyl-carrier protein <=> CoA + Malonyl-[acyl-carrier protein] (R01626, EC 2.3.1.39). Catalysed by [acyl-carrier-protein] S-malonyltransferase: fabD (CEDIAZO_01899).
3. From the substrate of step 1: Acetyl-CoA => Acetyl-[acyl-carrier protein]. Reaction R01624. No gene is listed for this step.
4. Acetyl-[acyl-carrier protein] + Malonyl-[acyl-carrier protein] => Acetoacetyl-[acp]. Reaction R04355 (fabB, fabF), as in step 1 of module M00083.
* Alternative to steps 3-4: Acetyl-CoA + Malonyl-[acyl-carrier protein] => Acetoacetyl-[acp]. Acetyl-CoA + Malonyl-[acyl-carrier protein] <=> Acetoacetyl-[acp] + CoA + CO2 (R10707, EC 2.3.1.180). Catalysed by acetoacetyl-[acyl-carrier protein] synthase: fabY (CEDIAZO_01807).

Further reactions:
* Acyl-[acyl-carrier protein] + Malonyl-[acyl-carrier protein] => 3-Oxoacyl-[acyl-carrier protein]. Acyl-[acyl-carrier protein] + Malonyl-[acyl-carrier protein] <=> 3-Oxoacyl-[acyl-carrier protein] + CO2 + Acyl-carrier protein (R02768, EC 2.3.1.179, 2.3.1.41). Catalysed by 3-oxoacyl-[acyl-carrier-protein] synthase I: fabB; 3-oxoacyl-[acyl-carrier-protein] synthase II: fabF.
* 3-Oxoacyl-[acyl-carrier protein] <=> (3R)-3-Hydroxyacyl-[acyl-carrier protein]. (3R)-3-Hydroxyacyl-[acyl-carrier protein] + NADP+ <=> 3-Oxoacyl-[acyl-carrier protein] + NADPH + H+ (R02767, EC 1.1.1.100). Catalysed by 3-oxoacyl-[acyl-carrier protein] reductase: fabG_1, fabG_2, fabG_5.
* (3R)-3-Hydroxyacyl-[acyl-carrier protein] <=> trans-2,3-Dehydroacyl-[acyl-carrier protein]. (3R)-3-Hydroxyacyl-[acyl-carrier protein] <=> trans-2,3-Dehydroacyl-[acyl-carrier protein] + H2O (R10208, EC 4.2.1.59). Catalysed by 3-hydroxyacyl-[acyl-carrier protein] dehydratase / trans-2-decenoyl-[acyl-carrier protein] isomerase: fabA; 3-hydroxyacyl-[acyl-carrier-protein] dehydratase: fabZ.
* trans-2,3-Dehydroacyl-[acyl-carrier protein] <=> Acyl-[acyl-carrier protein]. Acyl-[acyl-carrier protein] + NAD+ <=> trans-2,3-Dehydroacyl-[acyl-carrier protein] + NADH + H+ (R01403, EC 1.3.1.9). Catalysed by enoyl-[acyl-carrier protein] reductase / trans-2-enoyl-CoA reductase (NAD+): fabV.
* Hexadecanoyl-[acp] + Malonyl-[acyl-carrier protein] => 3-Oxostearoyl-[acp]. Hexadecanoyl-[acp] + Malonyl-[acyl-carrier protein] <=> 3-Oxostearoyl-[acp] + Acyl-carrier protein + CO2 (R07762, EC 2.3.1.179, 2.3.1.41). Catalysed by 3-oxoacyl-[acyl-carrier-protein] synthase I: fabB; 3-oxoacyl-[acyl-carrier-protein] synthase II: fabF.
* 3-Oxostearoyl-[acp] <=> (3R)-3-Hydroxyoctadecanoyl-[acyl-carrier protein]. 3-Oxostearoyl-[acp] + NADPH + H+ <=> (3R)-3-Hydroxyoctadecanoyl-[acyl-carrier protein] + NADP+ (R07763, EC 1.1.1.100). Catalysed by 3-oxoacyl-[acyl-carrier protein] reductase: fabG_1, fabG_2, fabG_5.
* (3R)-3-Hydroxyoctadecanoyl-[acyl-carrier protein] <=> (2E)-Octadecenoyl-[acp]. (3R)-3-Hydroxyoctadecanoyl-[acyl-carrier protein] <=> (2E)-Octadecenoyl-[acp] + H2O (R07764, EC 2.3.1.-, 4.2.1.-). Catalysed by 3-hydroxyacyl-[acyl-carrier-protein] dehydratase: fabZ.
* trans-Dec-2-enoyl-[acp] <=> cis-Dec-3-enoyl-[acp] (R07639, EC 5.3.3.14). Catalysed by 3-hydroxyacyl-[acyl-carrier protein] dehydratase / trans-2-decenoyl-[acyl-carrier protein] isomerase: fabA.

Other genes on the map:
* acpP (CEDIAZO_01897): Acyl carrier protein [K02078]

Modules complete in this genome:
* Fatty acid biosynthesis, initiation (M00082)
* Fatty acid biosynthesis, elongation (M00083)
